Organism: Pseudomonas aeruginosa PAO1, genome GCF_000006765.1 (Gammaproteobacteria); 11 of 12 orthologous groups of one pathway present.

- ModA, ABC-type molybdate transport system, periplasmic component (COG0725): PA1863 (NP_250554.1, 251 aa)
- ModB, ABC-type molybdate transport system, permease component (COG4149): PA1862 (NP_250553.1, 228 aa)
- ModC, ABC-type molybdate transport system, ATPase component (COG4148): PA1861 (NP_250552.1, 361 aa)
- MoaA, GTP 3',8-cyclase MoaA (COG2896; EC 4.1.99.22): PA1505 (NP_250196.1, 331 aa), PA3870 (NP_252559.1, 329 aa)
- MoaC, Molybdenum cofactor biosynthesis enzyme MoaC (COG0315; EC 4.6.1.17): PA3918 (NP_252607.1, 160 aa)
- MoaE, Molybdopterin synthase catalytic subunit MoaE (COG0314; EC 2.8.1.12): PA3916 (NP_252605.1, 150 aa)
- MoaD, Molybdopterin synthase sulfur carrier subunit MoaD (COG1977; EC 2.8.1.12): PA3917 (NP_252606.1, 83 aa)
- MobA, Molybdopterin-guanine dinucleotide biosynthesis protein A (COG0746; EC 2.7.7.77): PA3030 (NP_251720.1, 198 aa)
- ThiF, Molybdopterin biosynthesis adenylyltransferase (COG0476; EC 2.7.7.80): PA2103 (NP_250793.1, 392 aa), PA4663 (NP_253352.1, 252 aa)
- MoeA, Molybdopterin Mo-transferase (COG0303; EC 2.10.1.1): PA3028 (NP_251718.1, 405 aa), PA3914 (NP_252603.1, 407 aa)
- MoaB, Molybdopterin adenylyltransferase MoaB/MogA (COG0521; EC 2.7.7.75): PA3029 (NP_251719.1, 179 aa), PA3915 (NP_252604.1, 185 aa)
Not found in this genome: MobB (COG1763)

Pathway or system: Molybdopterin biosynthesis.
